A KEGG organism pathway
Organism: Antrostomus carolinensis (chuck-will's-widow) (Eukaryotes > Animals > Birds > other Neoaves)
Derived from the reference map by orthology, which does not show that the pathway is active here.
Only part of this genome's gene assignments is listed here.

Reaction sequence 1
Step 1: (Gal)2 (GlcA)1 (Xyl)1 (Ser)1 => (Gal)2 (GalNAc)1 (GlcA)1 (Xyl)1 (Ser)1. UDP-N-acetyl-D-galactosamine + G00157 <=> UDP + G00158 (R05929, EC 2.4.1.174). Catalysed by chondroitin sulfate N-acetylgalactosaminyltransferase 1/2: CSGALNACT2 (104525152), CSGALNACT1 (104528378).
Step 2: (Gal)2 (GalNAc)1 (GlcA)1 (Xyl)1 (Ser)1 => (Gal)2 (GalNAc)1 (GlcA)2 (Xyl)1 (Ser)1. UDP-D-glucuronate + G00158 <=> UDP + G00159 (R05931, EC 2.4.1.226). Catalysed by chondroitin polymerizing factor: 104525829; chondroitin polymerizing factor 2: CHPF2 (104530915); chondroitin sulfate synthase: CHSY1 (104529103), CHSY3 (104529631).
Step 3: (Gal)2 (GalNAc)1 (GlcA)2 (Xyl)1 (Ser)1 => (Gal)2 (GalNAc)2 (GlcA)2 (Xyl)1 (Ser)1. UDP-N-acetyl-D-galactosamine + G00159 <=> UDP + G00160 (R05932, EC 2.4.1.175). Catalysed by chondroitin polymerizing factor: 104525829; chondroitin sulfate synthase: CHSY1, CHSY3.

Reaction sequence 2 (genes listed for only part of it)
Step 1: [Protein]-L-serine => (Xyl)1 (Ser)1. UDP-D-xylose + [Protein]-L-serine <=> UDP + G00154 (R05925, EC 2.4.2.26). Catalysed by protein xylosyltransferase: XYLT1 (104521193), XYLT2 (104528003).
Step 2: (Xyl)1 (Ser)1 => (Gal)1 (Xyl)1 (Ser)1. UDP-D-galactose + G00154 <=> UDP + G00155 (R05926, EC 2.4.1.133). Catalysed by xylosylprotein 4-beta-galactosyltransferase: B4GALT7 (104519178).
Step 3: (Gal)1 (Xyl)1 (Ser)1 => (Gal)2 (Xyl)1 (Ser)1. UDP-D-galactose + G00155 <=> UDP + G00156 (R05927, EC 2.4.1.134). Catalysed by galactosylxylosylprotein 3-beta-galactosyltransferase: B3GALT6 (104520744).
Step 4: (Gal)2 (Xyl)1 (Ser)1 => (Gal)2 (GlcA)1 (Xyl)1 (Ser)1. Reaction R05928.

Further reactions
  Chondroitin <=> Dermatan (R04104, EC 5.1.3.19). Catalysed by chondroitin-glucuronate 5-epimerase: DSEL (104517543), DSE (104527826).

Other genes on the map
  CHST11 (104528169): chondroitin 4-sulfotransferase 11 [K01017; EC 2.8.2.5]
  CHST3 (104532703): chondroitin 6-sulfotransferase 3 [K01020; EC 2.8.2.17]
  CHST12 (104530040): chondroitin 4-sulfotransferase 12 [K04742; EC 2.8.2.5]
  104530080: chondroitin 4-sulfotransferase 13 [K07779; EC 2.8.2.5]
  CHST14 (104527610): dermatan 4-sulfotransferase 1 [K08105; EC 2.8.2.35]
  CHST15 (104519062): carbohydrate sulfotransferase 15 [K08106; EC 2.8.2.33]

This pathway is Glycosaminoglycan biosynthesis - chondroitin sulfate / dermatan sulfate - Antrostomus carolinensis (chuck-will's-widow).
KEGG pathway acar00532
Class: Metabolism > Glycan biosynthesis and metabolism

Glycosaminoglycans (GAGs) are linear polysaccharide chains consisting of repeating disaccharide units and form proteglycans by covalently attaching to their core proteins. Chondroitin sulfate (CS) is a glycosaminoglycan with the disaccharide unit of beta-D-galactosamine (GalNAc) and beta-D-glucuronic acid (GlcA), and often modified with ester-linked sulfate at certain positions. Dermatan sulfate (DS) is a modified form of CS, in which a portion of D-glucuronate residues is epimerized to L-iduronates (IdoA). CS and DS are linked to serine residues in core proteins via a linkage tetrasaccharide formed by the transfer of xylose and three more residues. The assembly process of CS is initiated by transferring GalNAc residue to the linkage tetrasaccharide. The polymerization is catalyzed by bifunctional enzymes (chondroitin synthases) possessing both beta 1,3 glucuronosyltransferase and beta 1,4 N-acetylgalactosaminyltransferase activities. Chondroitin polymerization also requires the action of the chondroitin polymerizing factor. There are various O-sulfation patterns in CS and DS, where 4-O sulfation and 6-O sulfation of GalNAc and 2-O-sulfation of the uronic acids (GlcA / IdoA) are mainly found.

Modules complete in this genome
  Glycosaminoglycan biosynthesis, chondroitin sulfate backbone (M00058)
